Lipid IV(A) biosynthesis in Ilyomonas limi

Class: Glycolipid biosynthesis. Proteins placed by automatic annotation (unreviewed entries).

Sub-pathway: lipid IV(A) from (3R)-3-hydroxytetradecanoyl-[acyl-carrier-protein] and UDP-N-acetyl-alpha-D-glucosamine
Step 2 of 6: UDP-3-O-acyl-N-acetylglucosamine deacetylase (EC 3.5.1.108); 3-hydroxyacyl-[acyl-carrier-protein] dehydratase (EC 4.2.1.59). Genes: fabZ (FC093_12575, A0A4U3KZX9)
  a UDP-3-O-[(3R)-3-hydroxyacyl]-N-acetyl-alpha-D-glucosamine + H2O = a UDP-3-O-[(3R)-3-hydroxyacyl]-alpha-D-glucosamine + acetate [RHEA:67816]
  a (3R)-hydroxyacyl-[ACP] = a (2E)-enoyl-[ACP] + H2O [RHEA:13097]
Step 6 of 6: tetraacyldisaccharide 4'-kinase (EC 2.7.1.130). Genes: lpxK (FC093_01975, A0A4U3L912)
  a lipid A disaccharide + ATP = a lipid IVA + ADP + H(+) [RHEA:67840]
